Glycolysis in Sylvietta virens

Class: Carbohydrate degradation. Proteins placed by automatic annotation (unreviewed entries).

Sub-pathway: D-glyceraldehyde 3-phosphate and glycerone phosphate from D-glucose
Step 1 of 4: hexokinase (EC 2.7.1.1); glucokinase (EC 2.7.1.2). Genes: Hk3 (SYLVIR_R03273, A0A7L0L1Q7)
  D-glucose + ATP = D-glucose 6-phosphate + ADP + H(+) [RHEA:17825]
  a D-hexose + ATP = a D-hexose 6-phosphate + ADP + H(+) [RHEA:22740]
Step 1 of 4: hexokinase (EC 2.7.1.1); glucokinase (EC 2.7.1.2). Genes: Hk1_1 (SYLVIR_R07294, A0A7L0L3K2), Hk1_0 (SYLVIR_R07287, A0A7L0L4C6)
  D-glucose + ATP = D-glucose 6-phosphate + ADP + H(+) [RHEA:17825]
  a D-hexose + ATP = a D-hexose 6-phosphate + ADP + H(+) [RHEA:22740]
  D-fructose + ATP = D-fructose 6-phosphate + ADP + H(+) [RHEA:16125]
Step 1 of 4: hexokinase (EC 2.7.1.1); glucokinase (EC 2.7.1.2); mannokinase (EC 2.7.1.7). Genes: Gck (SYLVIR_R11354, A0A7L0LLP1)
  D-glucose + ATP = D-glucose 6-phosphate + ADP + H(+) [RHEA:17825]
  a D-hexose + ATP = a D-hexose 6-phosphate + ADP + H(+) [RHEA:22740]
  D-fructose + ATP = D-fructose 6-phosphate + ADP + H(+) [RHEA:16125]
  D-mannose + ATP = D-mannose 6-phosphate + ADP + H(+) [RHEA:11028]
Step 2 of 4: glucose-6-phosphate isomerase (EC 5.3.1.9). Genes: Gpi (SYLVIR_R04180, A0A7L0LF89)
  alpha-D-glucose 6-phosphate = beta-D-fructose 6-phosphate [RHEA:11816]
Step 3 of 4: 6-phosphofructokinase (EC 2.7.1.11). Genes: Pfkp (SYLVIR_R08573, A0A7L0KPN0), Pfkl_0 (SYLVIR_R00790, A0A7L0LDT4), Pfkl_1 (SYLVIR_R00793, A0A7L0LEX1), Pfkm_0 (SYLVIR_R02584, A0A7L0LM62), Pfkm_1 (SYLVIR_R02585, A0A7L0LP54)
  beta-D-fructose 6-phosphate + ATP = beta-D-fructose 1,6-bisphosphate + ADP + H(+) [RHEA:16109]
Step 4 of 4: fructose-bisphosphate aldolase (EC 4.1.2.13). Genes: Aldoc (SYLVIR_R00528, A0A7L0L8I0), Aldob (SYLVIR_R14574, A0A7L0LMR0)
  beta-D-fructose 1,6-bisphosphate = D-glyceraldehyde 3-phosphate + dihydroxyacetone phosphate [RHEA:14729]

Sub-pathway: D-glyceraldehyde 3-phosphate from glycerone phosphate
Step 1 of 1: triose-phosphate isomerase (EC 5.3.1.1); methylglyoxal synthase (EC 4.2.3.3). Genes: Tpi1 (SYLVIR_R13374, A0A7L0L2U4)
  D-glyceraldehyde 3-phosphate = dihydroxyacetone phosphate [RHEA:18585]
  dihydroxyacetone phosphate = methylglyoxal + phosphate [RHEA:17937]

Sub-pathway: pyruvate from D-glyceraldehyde 3-phosphate
Step 1 of 5: glyceraldehyde-3-phosphate dehydrogenase (phosphorylating) (EC 1.2.1.12); glyceraldehyde-3-phosphate dehydrogenase (NAD(P)(+)) (phosphorylating) (EC 1.2.1.59). Genes: Gapdh (SYLVIR_R13396, A0A7L0L2Q8)
  D-glyceraldehyde 3-phosphate + phosphate + NAD(+) = (2R)-3-phospho-glyceroyl phosphate + NADH + H(+) [RHEA:10300]
  S-nitroso-L-cysteinyl-[GAPDH] + L-cysteinyl-[protein] = L-cysteinyl-[GAPDH] + S-nitroso-L-cysteinyl-[protein] [RHEA:66684]
Step 2 of 5: phosphoglycerate kinase (EC 2.7.2.3). Genes: Pgk (SYLVIR_R00653, A0A7L0L6M6)
  (2R)-3-phosphoglycerate + ATP = (2R)-3-phospho-glyceroyl phosphate + ADP [RHEA:14801]
Step 4 of 5: phosphopyruvate hydratase (EC 4.2.1.11). Genes: Eno4 (SYLVIR_R07626, A0A7L0L276), Eno1 (SYLVIR_R03933, A0A7L0LAA8)
  (2R)-2-phosphoglycerate = phosphoenolpyruvate + H2O [RHEA:10164]
Step 5 of 5: pyruvate kinase (EC 2.7.1.40). Genes: Pkm (SYLVIR_R06158, A0A7L0L9V6)
  pyruvate + ATP = phosphoenolpyruvate + ADP + H(+) [RHEA:18157]

Not placed at a step:
Other members. Genes: Eno2 (SYLVIR_R13375, A0A7L0L2V5)
